Organism: Hymenobacter oligotrophus. Proteins placed by automatic annotation (unreviewed entries).

Sub-pathway: L-glutamate from L-proline
Step 2 of 2: L-glutamate gamma-semialdehyde dehydrogenase (EC 1.2.1.88). Genes: pruA (D3Y59_10165, A0A3B7R1T6)
  L-glutamate 5-semialdehyde + NAD(+) + H2O = L-glutamate + NADH + 2 H(+) [RHEA:30235]

Pathway: L-proline degradation into L-glutamate (amino-acid degradation) in Hymenobacter oligotrophus.
